7-cyano-7-deazaguanine biosynthesis in Allostigmatella erecta

Class: Purine metabolism. Proteins placed by automatic annotation (unreviewed entries).

Member: 6-carboxytetrahydropterin synthase (EC 4.1.2.50). Genes: SAMN05443639_104332 (A0A1I0H5E3), SAMN05443639_104334 (A0A1I0H813)
  7,8-dihydroneopterin 3'-triphosphate + H2O = 6-carboxy-5,6,7,8-tetrahydropterin + triphosphate + acetaldehyde + 2 H(+) [RHEA:27966]
Member: 7-carboxy-7-deazaguanine synthase (EC 4.3.99.3). Genes: queE (SAMN05443639_11332, A0A1I0KQS4)
  6-carboxy-5,6,7,8-tetrahydropterin + H(+) = 7-carboxy-7-carbaguanine + NH4(+) [RHEA:27974]
Member: 7-cyano-7-deazaguanine synthase (EC 6.3.4.20). Genes: queC (SAMN05443639_104289, A0A1I0H2Q3)
  7-carboxy-7-carbaguanine + NH4(+) + 2 ATP = 7-cyano-7-carbaguanine + 2 AMP + 2 diphosphate + 2 H(+) [RHEA:27982]
